# Autophagy - animal - Teleopsis dalmanni (Malaysian stalk-eyed fly)
KEGG pathway tda04140
Organism: Teleopsis dalmanni (Malaysian stalk-eyed fly) (Eukaryotes > Animals > Insects > Diptera)
Genes are placed on KEGG's reference pathway by orthology. The organism may not use every step.
Class: Cellular Processes > Transport and catabolism

Autophagy (or macroautophagy) is a cellular catabolic pathway involving in protein degradation, organelle turnover, and non-selective breakdown of cytoplasmic components, which is evolutionarily conserved among eukaryotes and exquisitely regulated. This progress initiates with production of the autophagosome, a double-membrane intracellular structure of reticular origin that engulfs cytoplasmic contents and ultimately fuses with lysosomes for cargo degradation. Autophagy is regulated in response to extra- or intracellular stress and signals such as starvation, growth factor deprivation and ER stress. Constitutive level of autophagy plays an important role in cellular homeostasis and maintains quality control of essential cellular components.

Interactions and regulation (reference wiring, genes placed by orthology)
- The complex of 119680082 [IGF1R] + 119662469 [INS] group (119662469 [INS], 119673065 [INS], 119673479 [INS], 119679732 [INS]) activates chico.
- The complex of 119680082 [IGF1R] + 119662469 [INS] group indirectly activates Ras85D/119668413 [RRAS2]/119668705 [RRAS2].
- chico activates Pi3K92E/Pi3K21B.
- Pi3K92E/Pi3K21B activates Phosphatidylinositol-3,4,5-trisphosphate by phosphorylation.
- Phosphatidylinositol-3,4,5-trisphosphate activates Pdk1.
- Pdk1 activates Akt by phosphorylation.
- Akt inhibits the complex of gig + Tsc1/119678491 [TSC1] by phosphorylation.
- The complex of gig + Tsc1/119678491 [TSC1] inhibits 119682741 [RHEB]/119684141 [RHEB]/119684708 [RHEB].
- 119682741 [RHEB]/119684141 [RHEB]/119684708 [RHEB] activates the complex of raptor + Tor + Lst8/119666951 [MLST8].
- The complex of raptor + Tor + Lst8/119666951 [MLST8] activates Tap42 and S6k.
- The complex of raptor + Tor + Lst8/119666951 [MLST8] inhibits Atg1 and 119676343 [ATG13]/119678117 [ATG13] by phosphorylation.
- S6k indirectly inhibits chico.
- Tap42 activates mts.
- mts inhibits Atg1 by dephosphorylation.
- Atg1 activates 119686089 [ATG2], Atg17, 119676343 [ATG13]/119678117 [ATG13] and Atg6 by phosphorylation.
- Atg1 activates Atg14.
- Atg1 binds Atg101.
- 119676343 [ATG13]/119678117 [ATG13] activates 119663675 [ATG9]/119666245 [ATG9], Atg14 and 119669393 [VMP1]/119669515 [VMP1].
- 119676343 [ATG13]/119678117 [ATG13] binds Atg17 and Atg101.
- Atg17 activates Atg16.
- 119669393 [VMP1]/119669515 [VMP1] activates Atg6.
- Atg6 activates Pi3K59F.
- Pi3K59F activates 1-Phosphatidyl-D-myo-inositol by phosphorylation.
- Atg14 binds Atg6.
- 119686089 [ATG2] binds Atg18a/119688002 [WIPI1_2]/119678168 [WDR45].
- Atg18a/119688002 [WIPI1_2]/119678168 [WDR45] activates Atg16.
- Ras85D/119668413 [RRAS2]/119668705 [RRAS2] indirectly activates Pdk1.
- Dsor1 activates rl by phosphorylation.
- rl activates the complex of gig + Tsc1/119678491 [TSC1] by phosphorylation.
- Rab8/119670815 [RAB39B]/119671580 [RAB39B] binds GDP.
- Rab8/119670815 [RAB39B]/119671580 [RAB39B] binds GTP.
- sima indirectly activates BNIP3.
- BNIP3 inhibits 119682741 [RHEB]/119684141 [RHEB]/119684708 [RHEB].
- 119667561 [PRKCD] activates bsk.
- The complex of RagA-B + RagC-D activates the complex of raptor + Tor + Lst8/119666951 [MLST8].
- Lst8/119666951 [MLST8] binds Tor.
- Lkb1 activates AMPKalpha by phosphorylation.
- AMPKalpha activates the complex of gig + Tsc1/119678491 [TSC1] by phosphorylation.
- AMPKalpha inhibits raptor by phosphorylation.
- raptor binds Tor.
- 119685386 [CAMKK2] activates AMPKalpha by phosphorylation.
- 119667525 [MAP3K7]/119671391 [MAP3K7]/119672422 [MAP3K7] activates AMPKalpha by phosphorylation.
- Pka-C1/119669164 [PKA]/119669166 [PKA] inhibits AMPKalpha, Atg1, 119676343 [ATG13]/119678117 [ATG13] and Atg8a/119661978 [GABARAP]/119669392 [GABARAP] by phosphorylation.
- Itpr inhibits Atg6.
- Traf6 activates Atg1 by ubiquitination.
- TP53INP/119664407 [TP53INP2] activates 119669393 [VMP1]/119669515 [VMP1] and Atg8a/119661978 [GABARAP]/119669392 [GABARAP].
- Syx17 activates Atg14.
- EndoB activates Uvrag and 119663675 [ATG9]/119666245 [ATG9].
- Uvrag indirectly inhibits Atg14.
- Uvrag activates Rubicon and Atg6.
- Rubicon indirectly inhibits Pi3K59F.
- Ire1 indirectly activates bsk.
- PEK activates eIF2alpha by phosphorylation.
- Gcn2/119676672 [EIF2AK4] activates eIF2alpha by phosphorylation.
- Dsp1/119671413 [HMGB1] activates Atg6.
- 119663227 [PIK3R4]/119680490 [PIK3R4]/119682106 [PIK3R4] activates Pi3K59F.
- 119670579 [MTMR3_4] inhibits 1-Phosphatidyl-1D-myo-inositol 3-phosphate by dephosphorylation.
- 1-Phosphatidyl-1D-myo-inositol 3-phosphate activates Atg18a/119688002 [WIPI1_2]/119678168 [WDR45] and 119669476 [ZFYVE1].
- 119679430 [MTMR14]/119679501 [MTMR14] inhibits 1-Phosphatidyl-1D-myo-inositol 3-phosphate by dephosphorylation.
- 119663120 [ATG10L]/119682272 [ATG10L]/119684203 [ATG10L] activates Atg12.
- Atg12 binds 119667380 [ATG5]/119682827 [ATG5].
- Atg16 binds the complex of 119667380 [ATG5]/119682827 [ATG5] + Atg12.
- The complex of Atg12 + 119667380 [ATG5]/119682827 [ATG5] + Atg16 activates 119663457 [ATG3] group (119663457 [ATG3], 119664247 [ATG3], 119670934 [ATG3], 119672283 [ATG3]).
- The complex of Atg12 + 119667380 [ATG5]/119682827 [ATG5] + Atg16 indirectly activates Atg8a/119661978 [GABARAP]/119669392 [GABARAP].
- 119663457 [ATG3] group activates Atg8a/119661978 [GABARAP]/119669392 [GABARAP].
- Atg4a/Atg4b activates Atg8a/119661978 [GABARAP]/119669392 [GABARAP].
- Phosphatidylethanolamine binds Atg8a/119661978 [GABARAP]/119669392 [GABARAP].
- Atg8a/119661978 [GABARAP]/119669392 [GABARAP] binds bchs.
- bchs binds RpS27A group (RpS27A, 119681090 [RP-L40e], 119687310 [RP-L40e], 119674460 [RP-S27Ae], 119669606 [UBB_C]).
- Syx17 binds 119666187 [SNAP29]/119684415 [SNAP29]/119684530 [SNAP29].
- Ykt6/119670219 [YKT6] binds 119666187 [SNAP29]/119684415 [SNAP29]/119684530 [SNAP29].
- 119666187 [SNAP29]/119684415 [SNAP29]/119684530 [SNAP29] binds Syx7.
- Atg8a/119661978 [GABARAP]/119669392 [GABARAP] binds Epg5, Plekhm1, Vps11 group (Vps11, car, Vps39, lt, 119682121 [VPS16], 119685125 [VPS16], 119671415 [VPS18], 119671432 [VPS18]), Bruce/119678027 [BIRC6] and Grasp65.
- Epg5 binds 119679862 [RAB7A]/119683008 [RAB7A].
- Grasp65 binds 119669281 [LAMP1_2]/119688165 [LAMP1_2].
- Vps11 group binds 119679862 [RAB7A]/119683008 [RAB7A].
- Plekhm1 binds 119679862 [RAB7A]/119683008 [RAB7A].

Genes
- 119662469: insulin-like peptide [K04526]
- 119673065: probable insulin-like peptide 1 [K04526]
- 119673479: LIRP-like [K04526]
- 119679732: probable insulin-like peptide 4 [K04526]
- 119680082: insulin-like receptor [K05087; EC 2.7.10.1]
- chico (119687796): insulin receptor substrate 1 [K16172]
- Pi3K92E (119678214): phosphatidylinositol 4,5-bisphosphate 3-kinase catalytic subunit beta isoform [K00922; EC 2.7.1.153]
- Pi3K21B (119688989): phosphatidylinositol 3-kinase regulatory subunit gamma [K02649]
- Pdk1 (119681125): 3-phosphoinositide-dependent protein kinase 1 [K06276; EC 2.7.11.1]
- Akt (119677899): RAC serine/threonine-protein kinase [K04456; EC 2.7.11.1]
- Ras85D (119679683): ras-like protein 1 [K07827]
- 119668413: ras-like protein 2 [K07830]
- 119668705: ras-like protein 2 [K07830]
- Dsor1 (119671905): dual specificity mitogen-activated protein kinase kinase dSOR1 isoform X1 [K04368; EC 2.7.12.2]
- rl (119689210): mitogen-activated protein kinase ERK-A [K04371; EC 2.7.11.24]
- sima (119681749): protein similar [K08268]
- gig (119673089): tuberin [K07207]
- Tsc1 (119675247): hamartin [K07206]
- 119678491: hamartin-like [K07206]
- BNIP3 (119668603): BCL2/adenovirus E1B 19 kDa protein-interacting protein 3 [K15464]
- 119682741: GTP-binding protein Rheb homolog [K07208]
- 119684141: GTP-binding protein Rheb homolog [K07208]
- 119684708: GTP-binding protein Rheb homolog [K07208]
- raptor (119670347): regulatory-associated protein of mTOR [K07204]
- Tor (119685694): serine/threonine-protein kinase Tor [K07203; EC 2.7.11.1]
- 119666951: protein LST8 homolog [K08266]
- Lst8 (119672774): protein LST8 homolog [K08266]
- S6k (119668222): ribosomal protein S6 kinase beta-2 [K04688; EC 2.7.11.1]
- Tap42 (119671668): immunoglobulin-binding protein 1 [K17606]
- mts (119687321): serine/threonine-protein phosphatase PP2A [K04382; EC 3.1.3.16]
- Atg1 (119668106): serine/threonine-protein kinase ULK2 [K08269; EC 2.7.11.1]
- 119676343: autophagy-related protein 13 homolog [K08331]
- 119678117: autophagy-related protein 13 homolog [K08331]
- Atg101 (119671383): autophagy-related protein 101 [K19730]
- Atg17 (119677643): RB1-inducible coiled-coil protein 1 [K17589]
- 119686089: autophagy-related protein 2 homolog B isoform X1 [K17906]
- Atg18a (119668823): WD repeat domain phosphoinositide-interacting protein 2 isoform X1 [K17908]
- 119688002: WD repeat domain phosphoinositide-interacting protein 1 isoform X1 [K17908]
- 119678168: WD repeat domain phosphoinositide-interacting protein 3 [K22991]
- 119663675: autophagy-related protein 9A-like [K17907]
- 119666245: autophagy-related protein 9A-like [K17907]
- Rab8 (119668617): ras-related protein Rab-8A [K07901]
- 119670815: ras-related protein Rab-39B-like [K07925]
- 119671580: ras-related protein Rab-39B-like [K07925]
- IKKepsilon (119688110): serine/threonine-protein kinase TBK1 [K05410; EC 2.7.11.10]
- 119675295: ras-related protein Rab-1A [K07874]
- 119676808: ras-related protein Rab-1A-like [K07874]
- Rab1 (119678656): ras-related protein Rab-1A [K07874]
- RagA-B (119680568): ras-related GTP-binding protein A [K16185]
- RagC-D (119683251): ras-related GTP-binding protein C [K16186]
- Lkb1 (119686383): serine/threonine-protein kinase STK11 [K07298; EC 2.7.11.1]
- AMPKalpha (119669510): 5'-AMP-activated protein kinase catalytic subunit alpha-2 [K07198; EC 2.7.11.31]
- 119669164: cAMP-dependent protein kinase catalytic subunit alpha-like [K04345; EC 2.7.11.11]
- 119669166: cAMP-dependent protein kinase catalytic subunit alpha-like [K04345; EC 2.7.11.11]
- Pka-C1 (119689911): cAMP-dependent protein kinase catalytic subunit 1 [K04345; EC 2.7.11.11]
- 119667561: putative protein kinase C delta type homolog [K06068; EC 2.7.11.13]
- bsk (119687936): stress-activated protein kinase JNK [K04440; EC 2.7.11.24]
- Atg6 (119678532): beclin-1-like protein [K08334]
- 119663227: phosphoinositide 3-kinase regulatory subunit 4-like [K08333; EC 2.7.11.1]
- 119680490: phosphoinositide 3-kinase regulatory subunit 4-like [K08333; EC 2.7.11.1]
- 119682106: phosphoinositide 3-kinase regulatory subunit 4-like [K08333; EC 2.7.11.1]
- Pi3K59F (119685263): phosphatidylinositol 3-kinase catalytic subunit type 3 [K00914; EC 2.7.1.137]
- Atg14 (119682215): beclin 1-associated autophagy-related key regulator [K17889]
- Traf6 (119669766): TNF receptor-associated factor 6 [K03175; EC 2.3.2.27]
- 119664407: uncharacterized protein LOC119664407 [K21247]
- TP53INP (119668408): uncharacterized protein LOC119668408 [K21247]
- 119669393: vacuole membrane protein 1-like [K21248]
- 119669515: vacuole membrane protein 1-like [K21248]
- Syx17 (119668210): syntaxin-17 [K08491]
- Uvrag (119689177): UV radiation resistance-associated gene protein isoform X1 [K21249]
- EndoB (119680896): endophilin-B1 isoform X1 [K11248]
- Rubicon (119671648): run domain Beclin-1-interacting and cysteine-rich domain-containing protein [K19330]
- 119685386: calcium/calmodulin-dependent protein kinase kinase 1 isoform X1 [K07359; EC 2.7.11.17]
- 119667525: mitogen-activated protein kinase kinase kinase 7-like [K04427; EC 2.7.11.25]
- 119671391: mitogen-activated protein kinase kinase kinase 7-like [K04427; EC 2.7.11.25]
- 119672422: mitogen-activated protein kinase kinase kinase 7-like [K04427; EC 2.7.11.25]
- Ire1 (119678462): serine/threonine-protein kinase/endoribonuclease IRE1 [K08852; EC 2.7.11.1, 3.1.26.-]
- Itpr (119682515): inositol 1,4,5-trisphosphate receptor [K04958]
- 119671413: high mobility group protein DSP1-like [K10802]
- Dsp1 (119671424): high mobility group protein DSP1 isoform X1 [K10802]
- PEK (119678744): eukaryotic translation initiation factor 2-alpha kinase [K08860; EC 2.7.11.1]
- 119676672: eIF-2-alpha kinase GCN2-like [K16196; EC 2.7.11.1]
- Gcn2 (119677691): eIF-2-alpha kinase GCN2 [K16196; EC 2.7.11.1]
- eIF2alpha (119669859): eukaryotic translation initiation factor 2 subunit 1 [K03237]
- 119670579: myotubularin-related protein 3 isoform X1 [K18082; EC 3.1.3.48, 3.1.3.64, 3.1.3.95]
- 119679430: myotubularin-related protein 14-like [K18086; EC 3.1.3.64, 3.1.3.95]
- 119679501: myotubularin-related protein 14-like [K18086; EC 3.1.3.64, 3.1.3.95]
- 119669476: zinc finger FYVE domain-containing protein 1-like isoform X1 [K17603]
- Atg12 (119673318): autophagy protein 12-like [K08336]
- 119667380: autophagy protein 5-like [K08339]
- 119682827: autophagy protein 5-like [K08339]
- Atg16 (119679929): autophagy-related protein 16 [K17890]
- 119663120: ubiquitin-like-conjugating enzyme ATG10 [K17888]
- 119682272: ubiquitin-like-conjugating enzyme ATG10 [K17888]
- 119684203: ubiquitin-like-conjugating enzyme ATG10 [K17888]
- 119663457: ubiquitin-like-conjugating enzyme ATG3 [K08343]
- 119664247: ubiquitin-like-conjugating enzyme ATG3 [K08343]
- 119670934: ubiquitin-like-conjugating enzyme ATG3 [K08343]
- 119672283: ubiquitin-like-conjugating enzyme ATG3 [K08343]
- 119661978: gamma-aminobutyric acid receptor-associated protein-like [K08341]
- 119669392: gamma-aminobutyric acid receptor-associated protein [K08341]
- Atg8a (119669514): gamma-aminobutyric acid receptor-associated protein [K08341]
- Atg4a (119662313): cysteine protease ATG4B isoform X1 [K08342; EC 3.4.22.-]
- Atg4b (119680521): cysteine protease ATG4D [K08342; EC 3.4.22.-]
- bchs (119661843): WD repeat and FYVE domain-containing protein 3 [K22262]
- 119681090: ubiquitin-60S ribosomal protein L40 isoform X1 [K02927]
- 119687310: ubiquitin-60S ribosomal protein L40 [K02927]
- 119674460: ubiquitin [K02977]
- RpS27A (119683249): ubiquitin-40S ribosomal protein S27a [K02977]
- 119669606: polyubiquitin-A isoform X1 [K08770]
- 119666187: soluble NSF attachment protein 29-like [K08509]
- 119684415: soluble NSF attachment protein 29-like [K08509]
- 119684530: soluble NSF attachment protein 29-like [K08509]
- 119670219: synaptobrevin homolog YKT6-like [K08516]
- Ykt6 (119670449): synaptobrevin homolog YKT6 [K08516]
- Syx7 (119669584): syntaxin-7 [K08488]
- Epg5 (119681521): ectopic P granules protein 5 homolog isoform X1 [K23883]
- Plekhm1 (119679671): uncharacterized protein LOC119679671 [K23282]
- Vps11 (119682659): vacuolar protein sorting-associated protein 11 homolog [K20179]
- 119682121: vacuolar protein sorting-associated protein 16 homolog [K20180]
- 119685125: vacuolar protein sorting-associated protein 16 homolog [K20180]
- 119671415: vacuolar protein sorting-associated protein 18 homolog [K20181]
- 119671432: vacuolar protein sorting-associated protein 18 homolog [K20181]
- car (119681543): vacuolar protein sorting-associated protein 33A [K20182]
- Vps39 (119679536): vam6/Vps39-like protein [K20183]
- lt (119687355): vacuolar protein sorting-associated protein 41 homolog [K20184]
- Bruce (119676365): baculoviral IAP repeat-containing protein 6 [K10586; EC 2.3.2.23]
- 119678027: baculoviral IAP repeat-containing protein 6-like isoform X1 [K10586; EC 2.3.2.23]
- Grasp65 (119669704): Golgi reassembly-stacking protein 2 [K26797]
- 119679862: ras-related protein rab7-like isoform X1 [K07897; EC 3.6.5.2]
- 119683008: ras-related protein rab7-like [K07897; EC 3.6.5.2]
- 119669281: lysosome-associated membrane glycoprotein 1-like [K06528]
- 119688165: lysosome-associated membrane glycoprotein 1-like [K06528]
- 119662408: lysosomal aspartic protease-like [K01379; EC 3.4.23.5]
- 119680144: lysosomal aspartic protease [K01379; EC 3.4.23.5]
- 119689165: lysosomal aspartic protease-like [K01379; EC 3.4.23.5]
- 119689642: lysosomal aspartic protease-like [K01379; EC 3.4.23.5]
- 119689985: lysosomal aspartic protease-like [K01379; EC 3.4.23.5]
- 119690114: lysosomal aspartic protease-like [K01379; EC 3.4.23.5]
- 119676116: procathepsin L-like [K01365; EC 3.4.22.15]
- 119677768: cathepsin L-like [K01365; EC 3.4.22.15]
- 119683247: cathepsin L [K01365; EC 3.4.22.15]
- CtsB (119671847): cathepsin B [K01363; EC 3.4.22.1]
